L-lysine degradation via saccharopine pathway in Agrilus planipennis

Class: Amino-acid degradation. Proteins placed by automatic annotation (unreviewed entries).

Other members. Genes: LOC108735488 (A0A1W4WSF7), LOC108744951 (A0A7F5RNB0)
